Alpha-ribazole biosynthesis in Gordonia alkanivorans CGMCC 6845

Class: Nucleoside biosynthesis. Proteins placed by automatic annotation (unreviewed entries).

Sub-pathway: alpha-ribazole from 5,6-dimethylbenzimidazole
Step 1 of 2: nicotinate-nucleotide--dimethylbenzimidazole phosphoribosyltransferase (EC 2.4.2.21). Genes: cobT (V525_19780, W9D7F4)
  5,6-dimethylbenzimidazole + nicotinate beta-D-ribonucleotide = alpha-ribazole 5'-phosphate + nicotinate + H(+) [RHEA:11196]
